# Vesicle trafficking > post-Golgi trafficking > clathrin coated vesicle (CCV) machinery > CCV accessory factor activities

Organism: Triticum aestivum
Source: MapMan bin assignment (PLAZA 5.0)

Vesicle trafficking > post-Golgi trafficking > clathrin coated vesicle (CCV) machinery > CCV accessory factor activities > adaptor protein (ECA1/2) (15):
- LOC123144120 (putative clathrin assembly protein At5g57200)
- LOC123165212 (putative clathrin assembly protein At5g57200)
- LOC123134153 (putative clathrin assembly protein At1g03050)
- LOC123149316 (putative clathrin assembly protein At5g57200)
- TraesCS3B03G0754600
- LOC123061805 (putative clathrin assembly protein At2g01600)
- LOC123136608 (putative clathrin assembly protein At5g57200)
- LOC123155479 (putative clathrin assembly protein At5g57200)
- LOC123148190 (putative clathrin assembly protein At1g03050)
- LOC123078908 (putative clathrin assembly protein At2g01600)
- LOC123065956 (putative clathrin assembly protein At2g01600)
- LOC123143454 (putative clathrin assembly protein At2g01600)
- LOC123182889 (putative clathrin assembly protein At2g01600)
- LOC123132537 (putative clathrin assembly protein At5g57200)
- LOC123170114 (putative clathrin assembly protein At1g03050)

Vesicle trafficking > post-Golgi trafficking > clathrin coated vesicle (CCV) machinery > CCV accessory factor activities > regulatory protein (MTV1) (3):
TraesCS3A03G0363600, TraesCS3B03G0438200, TraesCS3D03G0352100

Vesicle trafficking > post-Golgi trafficking > clathrin coated vesicle (CCV) machinery > CCV accessory factor activities > clathrin uncoating protein (AUL) (15):
LOC123148215, LOC123061556, LOC123086208, LOC123084941, LOC123183252, LOC123078632, LOC123119795, LOC123096853, LOC123098386, LOC123070189, LOC123093112, LOC123091598, LOC123102613, LOC123110797, LOC123069657

Vesicle trafficking > post-Golgi trafficking > clathrin coated vesicle (CCV) machinery > CCV accessory factor activities > clathrin assembly protein (PICALM9) (2):
- LOC123107405 (putative clathrin assembly protein At1g25240)
- LOC123125148 (putative clathrin assembly protein At1g25240)

Identifier: 22.3.1.8
Parent bin: Vesicle trafficking > post-Golgi trafficking > clathrin coated vesicle (CCV) machinery
Child terms with annotated genes: Vesicle trafficking > post-Golgi trafficking > clathrin coated vesicle (CCV) machinery > CCV accessory factor activities > adaptor protein (ECA1/2) (15); Vesicle trafficking > post-Golgi trafficking > clathrin coated vesicle (CCV) machinery > CCV accessory factor activities > regulatory protein (MTV1) (3); Vesicle trafficking > post-Golgi trafficking > clathrin coated vesicle (CCV) machinery > CCV accessory factor activities > clathrin uncoating protein (AUL) (15); Vesicle trafficking > post-Golgi trafficking > clathrin coated vesicle (CCV) machinery > CCV accessory factor activities > clathrin assembly protein (PICALM9) (2)
